A KEGG organism pathway
Organism: Niallia sp. Man26 (Prokaryotes > Bacteria > Bacilli > Niallia)
The steps and any description are KEGG's general ones. This genome's genes are matched to them by orthology.
Only part of this genome's gene assignments is listed here.

Reaction sequence 1 (genes listed for only part of it):
1. L-Aspartate => Iminoaspartate. L-Aspartate + Oxygen <=> Iminoaspartate + Hydrogen peroxide (R00481, EC 1.4.3.16). Catalysed by L-aspartate oxidase: nadB (L8T27_008420).
2. Iminoaspartate => Quinolinate. Quinolinate + 2 H2O + Orthophosphate <=> Iminoaspartate + Glycerone phosphate (R04292, EC 2.5.1.72). Catalysed by quinolinate synthase: nadA (L8T27_008430).
3. Quinolinate => Nicotinate D-ribonucleotide. Nicotinate D-ribonucleotide + Diphosphate + CO2 <=> Quinolinate + 5-Phospho-alpha-D-ribose 1-diphosphate (R03348, EC 2.4.2.19). Catalysed by nicotinate-nucleotide pyrophosphorylase (carboxylating): nadC (L8T27_008425).
4. Nicotinate D-ribonucleotide <=> Deamino-NAD+. Reaction R03005.
5. Deamino-NAD+ => NAD+. ATP + Deamino-NAD+ + Ammonia <=> AMP + Diphosphate + NAD+ (R00189, EC 6.3.1.5). Catalysed by NAD+ synthase: nadE (L8T27_009245).

Further reactions:
- Nicotinate D-ribonucleotide <=> Nicotinate. Nicotinate D-ribonucleotide + Diphosphate + ADP + Orthophosphate <=> Nicotinate + 5-Phospho-alpha-D-ribose 1-diphosphate + ATP + H2O + H+ (R01724, EC 6.3.4.21). Catalysed by nicotinate phosphoribosyltransferase: L8T27_005755.
- Nicotinate D-ribonucleoside <=> Nicotinate. Nicotinate D-ribonucleoside + Orthophosphate <=> Nicotinate + alpha-D-Ribose 1-phosphate + H+ (R02295, EC 2.4.2.1). Catalysed by purine-nucleoside phosphorylase: L8T27_012810; purine-nucleoside phosphorylase: deoD (L8T27_011885).
- Nicotinamide-beta-riboside <=> Nicotinamide. Nicotinamide-beta-riboside + Orthophosphate <=> Nicotinamide + alpha-D-Ribose 1-phosphate (R02294, EC 2.4.2.1). Catalysed by purine-nucleoside phosphorylase: L8T27_012810; purine-nucleoside phosphorylase: deoD.

This pathway is Nicotinate and nicotinamide metabolism - Niallia sp. Man26.
KEGG pathway nil00760
Class: Metabolism > Metabolism of cofactors and vitamins
